Nucleotide salvage pathway in Roseomonas cervicalis ATCC 49957
Subsystem of AGORA2 Roseomonas cervicalis ATCC 49957, a genome-scale metabolic model of Roseomonas cervicalis ATCC 49957, version 2.01. It holds 3 reactions and 3 genes.

reaction | equation | compartment | EC | gene rule | PMID
ADPT: Adenine Phosphoribosyltransferase | Adenine + 5-Phospho-alpha-D-ribose 1-diphosphate -> AMP + Diphosphate | cytosol | 2.4.2.7, 2.4.2.8 | HMPREF0731_RS21650 | -
GUAPRT: Guanine Phosphoribosyltransferase | Guanine + 5-Phospho-alpha-D-ribose 1-diphosphate -> GMP + Diphosphate | cytosol | 2.4.2.22, 2.4.2.7, 2.4.2.8 | HMPREF0731_RS21225 | -
UPPRT: uracil phosphoribosyltransferase | 5-Phospho-alpha-D-ribose 1-diphosphate + uracil -> Diphosphate + UMP | cytosol | 2.4.2.9 | HMPREF0731_RS16240 and unknown gene | -